Organism: Micromonospora radicis. Proteins placed by automatic annotation (unreviewed entries).

Other members. Genes: pafA (D2L64_01665, A0A418N0V3)

Pathway: protein pupylation (protein modification) in Micromonospora radicis.
